Lysine degradation - Caulobacter mirabilis
KEGG pathway cmb00310
Organism: Caulobacter mirabilis (Prokaryotes > Bacteria > Alphaproteobacteria > Caulobacter)
Derived from the reference map by orthology, which does not show that the pathway is active here.
Class: Metabolism > Amino acid metabolism

[Reactions]
5-Oxopentanoate <=> Glutarate. 5-Oxopentanoate + NAD+ + H2O <=> Glutarate + NADH + H+ (R02401, EC 1.2.1.20). Catalysed by succinate-semialdehyde dehydrogenase / glutarate-semialdehyde dehydrogenase: CSW64_06955.
Crotonoyl-CoA => (S)-3-Hydroxybutanoyl-CoA. (S)-3-Hydroxybutanoyl-CoA <=> Crotonoyl-CoA + H2O (R03026, EC 4.2.1.17). Catalysed by 3-hydroxyacyl-CoA dehydrogenase / enoyl-CoA hydratase / 3-hydroxybutyryl-CoA epimerase: CSW64_01525.
(S)-3-Hydroxybutanoyl-CoA <=> Acetoacetyl-CoA. (S)-3-Hydroxybutanoyl-CoA + NAD+ <=> Acetoacetyl-CoA + NADH + H+ (R01975, EC 1.1.1.35). Catalysed by 3-hydroxyacyl-CoA dehydrogenase / enoyl-CoA hydratase / 3-hydroxybutyryl-CoA epimerase: CSW64_01525.
Acetoacetyl-CoA => Acetyl-CoA. 2 Acetyl-CoA <=> CoA + Acetoacetyl-CoA (R00238, EC 2.3.1.9). Catalysed by acetyl-CoA C-acetyltransferase: CSW64_03445, CSW64_12325, CSW64_01520, CSW64_01560, CSW64_05230, CSW64_04480, CSW64_17945, CSW64_04745, CSW64_16250.
[Dihydrolipoyllysine-residue succinyltransferase] S-glutaryldihydrolipoyllysine => Glutaryl-CoA. Glutaryl-CoA + Enzyme N6-(dihydrolipoyl)lysine <=> CoA + [Dihydrolipoyllysine-residue succinyltransferase] S-glutaryldihydrolipoyllysine (R02571, EC 2.3.1.61). Catalysed by 2-oxoglutarate dehydrogenase E2 component (dihydrolipoamide succinyltransferase): CSW64_19985.
Enzyme N6-(dihydrolipoyl)lysine => Enzyme N6-(lipoyl)lysine. Enzyme N6-(dihydrolipoyl)lysine + NAD+ <=> Enzyme N6-(lipoyl)lysine + NADH + H+ (R07618, EC 1.8.1.4). Catalysed by dihydrolipoyl dehydrogenase: CSW64_20010, lpdA (CSW64_11550).
D-Lysine <=> 6-Amino-2-oxohexanoate. D-Lysine + 2-Oxo acid <=> 6-Amino-2-oxohexanoate + D-Amino acid (R02851, EC 2.6.1.21). Catalysed by D-alanine transaminase: CSW64_11470.
4-Trimethylammoniobutanal => 4-Trimethylammoniobutanoate. 4-Trimethylammoniobutanal + NAD+ + H2O <=> 4-Trimethylammoniobutanoate + NADH + H+ (R03283, EC 1.2.1.3). Catalysed by aldehyde dehydrogenase (NAD+): CSW64_17620.
